Tetrahydrofolate biosynthesis in Streptococcus equi subsp. zooepidemicus H70

Class: Cofactor biosynthesis. Proteins placed by automatic annotation (unreviewed entries).

Sub-pathway: 2-amino-4-hydroxy-6-hydroxymethyl-7,8-dihydropteridine diphosphate from 7,8-dihydroneopterin triphosphate
Step 3 of 4: dihydroneopterin aldolase (EC 4.1.2.25). Genes: SZO_09040 (C0MEX7)
  7,8-dihydroneopterin = 6-hydroxymethyl-7,8-dihydropterin + glycolaldehyde [RHEA:10540]
Step 4 of 4: 2-amino-4-hydroxy-6-hydroxymethyldihydropteridine diphosphokinase (EC 2.7.6.3). Genes: SZO_09050 (C0MEX8)
  6-hydroxymethyl-7,8-dihydropterin + ATP = (7,8-dihydropterin-6-yl)methyl diphosphate + AMP + H(+) [RHEA:11412]

Sub-pathway: 7,8-dihydrofolate from 2-amino-4-hydroxy-6-hydroxymethyl-7,8-dihydropteridine diphosphate and 4-aminobenzoate
Step 1 of 2: dihydropteroate synthase (EC 2.5.1.15). Genes: SZO_09030 (C0MEX6)
  (7,8-dihydropterin-6-yl)methyl diphosphate + 4-aminobenzoate = 7,8-dihydropteroate + diphosphate [RHEA:19949]

Not placed at a step:
Other members. Genes: SZO_08900 (C0MEW3)
